MapMan bin: Photosynthesis > photophosphorylation > cytochrome b6/f complex > assembly > CCS cytochrome f/c6 maturation system (system II) > assembly factor (Ccs5/CcdA)
Species: Elaeis guineensis
Database: MapMan bin assignment (PLAZA 5.0)
Identifier: 1.1.2.9.2.3
Parent bin: Photosynthesis > photophosphorylation > cytochrome b6/f complex > assembly > CCS cytochrome f/c6 maturation system (system II)

Genes assigned to this bin (1):
- p5.00_sc00086_p0044
